AMP biosynthesis via salvage pathway in Marinobacter algicola DG893

Class: Purine metabolism. Proteins placed by automatic annotation (unreviewed entries).

Sub-pathway: AMP from ADP
Step 1 of 1: adenylate kinase (EC 2.7.4.3). Genes: adk (MDG893_11626, A6EVK0)
  AMP + ATP = 2 ADP [RHEA:12973]

Sub-pathway: AMP from adenine
Step 1 of 1: adenine phosphoribosyltransferase (EC 2.4.2.7). Genes: apt (MDG893_01980, A6F2F4)
  AMP + diphosphate = 5-phospho-alpha-D-ribose 1-diphosphate + adenine [RHEA:16609]
